Cell Envelope Biosynthesis in Halorhodospira halophila SL1
Subsystem of EMBL GEMs Halorhodospira halophila SL1, a genome-scale metabolic model of Halorhodospira halophila SL1. It holds 103 reactions and 31 genes.
The model file names no subsystems; reactions are grouped by the subsystem or pathway that their identifiers have in BiGG, VMH, KEGG or MetaCyc, so a group may be only a fragment of its pathway.

1. 3-oxoacyl-[acyl-carrier-protein] reductase (n-C4:0) (3OAR40), EC 1.1.1.100
   Acetoacetyl-ACP + H+ + Nicotinamide adenine dinucleotide phosphate - reduced <-> (3R)-3-Hydroxyacyl-[acyl-carrier protein] + Nicotinamide adenine dinucleotide phosphate  (cytosol)
   Genes: WP_011813366.1 or WP_011814031.1

2. 3-hydroxyacyl-[acyl-carrier-protein] dehydratase (n-C4:0) (3HAD40), EC 4.2.1.58
   (3R)-3-Hydroxyacyl-[acyl-carrier protein] -> But-2-enoyl-[acyl-carrier protein] + H2O  (cytosol)
   Genes: WP_011812835.1 or WP_011814246.1

3. Enoyl-[acyl-carrier-protein] reductase (NADH) (n-C4:0) (EAR40x), EC 2.3.1.-
   But-2-enoyl-[acyl-carrier protein] + H+ + Nicotinamide adenine dinucleotide - reduced -> Butyryl-ACP (n-C4:0ACP) + Nicotinamide adenine dinucleotide  (cytosol)
   Genes: WP_011813407.1

4. 3-oxoacyl-[acyl-carrier-protein] synthase (n-C6:0) (3OAS60), EC 2.3.1.86
   Butyryl-ACP (n-C4:0ACP) + H+ + Malonyl-[acyl-carrier protein] -> 3-Oxohexanoyl-[acyl-carrier protein] + Acyl carrier protein + CO2  (cytosol)
   Genes: WP_011812836.1 or WP_081432237.1

5. 3-oxoacyl-[acyl-carrier-protein] reductase (n-C6:0) (3OAR60), EC 2.3.1.86
   3-Oxohexanoyl-[acyl-carrier protein] + H+ + Nicotinamide adenine dinucleotide phosphate - reduced <-> (R)-3-Hydroxyhexanoyl-[acyl-carrier protein] + Nicotinamide adenine dinucleotide phosphate  (cytosol)
   Genes: WP_011813366.1 or WP_011814031.1

6. 3-hydroxyacyl-[acyl-carrier-protein] dehydratase (n-C6:0) (3HAD60), EC 4.2.1.59
   (R)-3-Hydroxyhexanoyl-[acyl-carrier protein] -> H2O + Trans-Hex-2-enoyl-[acyl-carrier protein]  (cytosol)
   Genes: WP_011812835.1 or WP_011814246.1

7. Enoyl-[acyl-carrier-protein] reductase (NADH) (n-C6:0) (EAR60x), EC 2.3.1.-
   H+ + Nicotinamide adenine dinucleotide - reduced + Trans-Hex-2-enoyl-[acyl-carrier protein] -> Hexanoyl-ACP (n-C6:0ACP) + Nicotinamide adenine dinucleotide  (cytosol)
   Genes: WP_011813407.1

8. 3-oxoacyl-[acyl-carrier-protein] synthase (n-C8:0) (3OAS80), EC 2.3.1.86
   H+ + Hexanoyl-ACP (n-C6:0ACP) + Malonyl-[acyl-carrier protein] -> 3-Oxooctanoyl-[acyl-carrier protein] + Acyl carrier protein + CO2  (cytosol)
   Genes: WP_011812836.1 or WP_081432237.1

9. 3-oxoacyl-[acyl-carrier-protein] reductase (n-C8:0) (3OAR80), EC 2.3.1.86
   3-Oxooctanoyl-[acyl-carrier protein] + H+ + Nicotinamide adenine dinucleotide phosphate - reduced <-> (R)-3-Hydroxyoctanoyl-[acyl-carrier protein] + Nicotinamide adenine dinucleotide phosphate  (cytosol)
   Genes: WP_011813366.1 or WP_011814031.1

10. 3-hydroxyacyl-[acyl-carrier-protein] dehydratase (n-C8:0) (3HAD80), EC 4.2.1.59
   (R)-3-Hydroxyoctanoyl-[acyl-carrier protein] -> H2O + Trans-Oct-2-enoyl-[acyl-carrier protein]  (cytosol)
   Genes: WP_011812835.1 or WP_011814246.1

11. Enoyl-[acyl-carrier-protein] reductase (NADH) (n-C8:0) (EAR80x), EC 2.3.1.-
   H+ + Nicotinamide adenine dinucleotide - reduced + Trans-Oct-2-enoyl-[acyl-carrier protein] -> Nicotinamide adenine dinucleotide + Octanoyl-ACP (n-C8:0ACP)  (cytosol)
   Genes: WP_011813407.1

12. 3-oxoacyl-[acyl-carrier-protein] synthase (n-C10:0) (3OAS100), EC 2.3.1.86
   H+ + Malonyl-[acyl-carrier protein] + Octanoyl-ACP (n-C8:0ACP) -> 3-Oxodecanoyl-[acyl-carrier protein] + Acyl carrier protein + CO2  (cytosol)
   Genes: WP_011812836.1 or WP_081432237.1

13. 3-oxoacyl-[acyl-carrier-protein] reductase (n-C10:0) (3OAR100), EC 2.3.1.86
   3-Oxodecanoyl-[acyl-carrier protein] + H+ + Nicotinamide adenine dinucleotide phosphate - reduced <-> (R)-3-Hydroxydecanoyl-[acyl-carrier protein] + Nicotinamide adenine dinucleotide phosphate  (cytosol)
   Genes: WP_011813366.1 or WP_011814031.1

14. 3-hydroxyacyl-[acyl-carrier-protein] dehydratase (n-C10:0) (3HAD100), EC 4.2.1.59
   (R)-3-Hydroxydecanoyl-[acyl-carrier protein] -> H2O + Trans-Dec-2-enoyl-[acyl-carrier protein]  (cytosol)
   Genes: WP_011812835.1 or WP_011814246.1

15. Enoyl-[acyl-carrier-protein] reductase (NADH) (n-C10:0) (EAR100x), EC 2.3.1.-
   H+ + Nicotinamide adenine dinucleotide - reduced + Trans-Dec-2-enoyl-[acyl-carrier protein] -> Decanoyl-ACP (n-C10:0ACP) + Nicotinamide adenine dinucleotide  (cytosol)
   Genes: WP_011813407.1

16. 3-oxoacyl-[acyl-carrier-protein] synthase (n-C12:0) (3OAS120), EC 2.3.1.86
   Decanoyl-ACP (n-C10:0ACP) + H+ + Malonyl-[acyl-carrier protein] -> 3-Oxododecanoyl-[acyl-carrier protein] + Acyl carrier protein + CO2  (cytosol)
   Genes: WP_011812836.1 or WP_081432237.1

17. 3-oxoacyl-[acyl-carrier-protein] reductase (n-C12:0) (3OAR120), EC 2.3.1.86
   3-Oxododecanoyl-[acyl-carrier protein] + H+ + Nicotinamide adenine dinucleotide phosphate - reduced <-> (R)-3-Hydroxydodecanoyl-[acyl-carrier protein] + Nicotinamide adenine dinucleotide phosphate  (cytosol)
   Genes: WP_011813366.1 or WP_011814031.1

18. 3-hydroxyacyl-[acyl-carrier-protein] dehydratase (n-C12:0) (3HAD120), EC 4.2.1.59
   (R)-3-Hydroxydodecanoyl-[acyl-carrier protein] -> H2O + Trans-Dodec-2-enoyl-[acyl-carrier protein]  (cytosol)
   Genes: WP_011812835.1 or WP_011814246.1

19. Enoyl-[acyl-carrier-protein] reductase (NADH) (n-C12:0) (EAR120x), EC 2.3.1.-
   H+ + Nicotinamide adenine dinucleotide - reduced + Trans-Dodec-2-enoyl-[acyl-carrier protein] -> Dodecanoyl-ACP (n-C12:0ACP) + Nicotinamide adenine dinucleotide  (cytosol)
   Genes: WP_011813407.1

20. 3-oxoacyl-[acyl-carrier-protein] synthase (n-C14:0) (3OAS140), EC 2.3.1.86
   Dodecanoyl-ACP (n-C12:0ACP) + H+ + Malonyl-[acyl-carrier protein] -> 3-Oxotetradecanoyl-[acyl-carrier protein] + Acyl carrier protein + CO2  (cytosol)
   Genes: WP_011812836.1 or WP_081432237.1

21. 3-oxoacyl-[acyl-carrier-protein] reductase (n-C14:0) (3OAR140), EC 2.3.1.86
   3-Oxotetradecanoyl-[acyl-carrier protein] + H+ + Nicotinamide adenine dinucleotide phosphate - reduced <-> (R)-3-Hydroxytetradecanoyl-[acyl-carrier protein] + Nicotinamide adenine dinucleotide phosphate  (cytosol)
   Genes: WP_011813366.1 or WP_011814031.1

22. 3-hydroxyacyl-[acyl-carrier-protein] dehydratase (n-C14:0) (3HAD140), EC 4.2.1.59
   (R)-3-Hydroxytetradecanoyl-[acyl-carrier protein] -> H2O + Trans-Tetradec-2-enoyl-[acyl-carrier protein]  (cytosol)
   Genes: WP_011812835.1 or WP_011814246.1

23. Enoyl-[acyl-carrier-protein] reductase (NADH) (n-C14:0) (EAR140x), EC 2.3.1.-
   H+ + Nicotinamide adenine dinucleotide - reduced + Trans-Tetradec-2-enoyl-[acyl-carrier protein] -> Myristoyl-ACP (n-C14:0ACP) + Nicotinamide adenine dinucleotide  (cytosol)
   Genes: WP_011813407.1

24. 3-oxoacyl-[acyl-carrier-protein] synthase (n-C16:0) (3OAS160), EC 2.3.1.86
   H+ + Malonyl-[acyl-carrier protein] + Myristoyl-ACP (n-C14:0ACP) -> 3-Oxohexadecanoyl-[acyl-carrier protein] + Acyl carrier protein + CO2  (cytosol)
   Genes: WP_011812836.1 or WP_081432237.1

25. 3-oxoacyl-[acyl-carrier-protein] reductase (n-C16:0) (3OAR160), EC 2.3.1.86
   3-Oxohexadecanoyl-[acyl-carrier protein] + H+ + Nicotinamide adenine dinucleotide phosphate - reduced <-> R-3-hydroxypalmitoyl-[acyl-carrier protein] + Nicotinamide adenine dinucleotide phosphate  (cytosol)
   Genes: WP_011813366.1 or WP_011814031.1

26. 3-hydroxyacyl-[acyl-carrier-protein] dehydratase (n-C16:0) (3HAD160), EC 4.2.1.59
   R-3-hydroxypalmitoyl-[acyl-carrier protein] -> H2O + Trans-Hexadec-2-enoyl-[acyl-carrier protein]  (cytosol)
   Genes: WP_011812835.1 or WP_011814246.1

27. Enoyl-[acyl-carrier-protein] reductase (NADH) (n-C16:0) (EAR160x), EC 1.3.1.9
   H+ + Nicotinamide adenine dinucleotide - reduced + Trans-Hexadec-2-enoyl-[acyl-carrier protein] -> Nicotinamide adenine dinucleotide + Palmitoyl-ACP (n-C16:0ACP)  (cytosol)
   Genes: WP_011813407.1

28. 3-oxoacyl-[acyl-carrier-protein] synthase (n-C18:0) (3OAS180), EC 2.3.1.41
   H+ + Malonyl-[acyl-carrier protein] + Palmitoyl-ACP (n-C16:0ACP) -> 3-Oxooctadecanoyl-[acyl-carrier protein] + Acyl carrier protein + CO2  (cytosol)
   Genes: WP_011812836.1 or WP_081432237.1

29. 3-oxoacyl-[acyl-carrier-protein] reductase (n-C18:0) (3OAR180), EC 1.1.1.100
   3-Oxooctadecanoyl-[acyl-carrier protein] + H+ + Nicotinamide adenine dinucleotide phosphate - reduced <-> (R)-3-Hydroxyoctadecanoyl-[acyl-carrier protein] + Nicotinamide adenine dinucleotide phosphate  (cytosol)
   Genes: WP_011813366.1 or WP_011814031.1

30. 3-hydroxyacyl-[acyl-carrier-protein] dehydratase (n-C18:0) (3HAD180), EC 4.2.1.61
   (R)-3-Hydroxyoctadecanoyl-[acyl-carrier protein] -> H2O + Trans-octadec-2-enoyl-[acyl-carrier protein]  (cytosol)
   Genes: WP_011812835.1 or WP_011814246.1

31. Enoyl-[acyl-carrier-protein] reductase (NADH) (n-C18:0) (EAR180x), EC 1.3.1.9
   H+ + Nicotinamide adenine dinucleotide - reduced + Trans-octadec-2-enoyl-[acyl-carrier protein] -> Nicotinamide adenine dinucleotide + Octadecanoyl-ACP (n-C18:0ACP)  (cytosol)
   Genes: WP_011813407.1

32. Enoyl-[acyl-carrier-protein] reductase (NADPH) (n-C18:0) (EAR180y), EC 1.3.1.10
   H+ + Nicotinamide adenine dinucleotide phosphate - reduced + Trans-octadec-2-enoyl-[acyl-carrier protein] -> Nicotinamide adenine dinucleotide phosphate + Octadecanoyl-ACP (n-C18:0ACP)  (cytosol)
   Genes: WP_011813407.1

33. Acyl-[acyl-carrier-protein] synthetase (n-C14:0) (AACPS1), EC 6.2.1.20
   Acyl carrier protein + ATP + Tetradecanoate (n-C14:0) -> AMP + Myristoyl-ACP (n-C14:0ACP) + Diphosphate  (cytosol)
   Genes: WP_081432112.1

34. Acyl-[acyl-carrier-protein] synthetase  (n-C14:1) (AACPS2), EC 6.2.1.20
   Acyl carrier protein + ATP + Tetradecenoate (n-C14:1) -> AMP + Diphosphate + Cis-tetradec-7-enoyl-[acyl-carrier protein] (n-C14:1)  (cytosol)
   Genes: WP_081432112.1

35. 3-oxoacyl-[acyl-carrier-protein] synthase (n-C16:1) (3OAS161), EC 2.3.1.41
   H+ + Malonyl-[acyl-carrier protein] + Cis-tetradec-7-enoyl-[acyl-carrier protein] (n-C14:1) -> 3-oxo-cis-palm-9-eoyl-[acyl-carrier protein] + Acyl carrier protein + CO2  (cytosol)
   Genes: WP_011812836.1 or WP_081432237.1

36. 3-oxoacyl-[acyl-carrier-protein] reductase (n-C16:1) (3OAR161), EC 1.1.1.100
   3-oxo-cis-palm-9-eoyl-[acyl-carrier protein] + H+ + Nicotinamide adenine dinucleotide phosphate - reduced -> (R)-3-hydroxy-cis-palm-9-eoyl-[acyl-carrier protein] + Nicotinamide adenine dinucleotide phosphate  (cytosol)
   Genes: WP_011813366.1 or WP_011814031.1

37. 3-hydroxyacyl-[acyl-carrier-protein] dehydratase (n-C16:1) (3HAD161), EC 4.2.1.61
   (R)-3-hydroxy-cis-palm-9-eoyl-[acyl-carrier protein] -> H2O + Trans-3-cis-9-palmitoleoyl-[acyl-carrier protein]  (cytosol)
   Genes: WP_011812835.1 or WP_011814246.1

38. Enoyl-[acyl-carrier-protein] reductase (NADH) (n-C16:1) (EAR161x), EC 1.3.1.9
   H+ + Nicotinamide adenine dinucleotide - reduced + Trans-3-cis-9-palmitoleoyl-[acyl-carrier protein] -> Cis-hexadec-9-enoyl-[acyl-carrier protein] (n-C16:1) + Nicotinamide adenine dinucleotide  (cytosol)
   Genes: WP_011813407.1

39. 3-oxoacyl-[acyl-carrier-protein] synthase (n-C18:1) (3OAS181), EC 2.3.1.179
   H+ + Cis-hexadec-9-enoyl-[acyl-carrier protein] (n-C16:1) + Malonyl-[acyl-carrier protein] -> 3-oxo-cis-vacc-11-enoyl-[acyl-carrier protein] + Acyl carrier protein + CO2  (cytosol)
   Genes: WP_011812836.1 or WP_081432237.1

40. 3-oxoacyl-[acyl-carrier-protein] reductase (n-C18:1) (3OAR181), EC 1.1.1.100
   3-oxo-cis-vacc-11-enoyl-[acyl-carrier protein] + H+ + Nicotinamide adenine dinucleotide phosphate - reduced -> (R)-3-hydroxy-cis-vacc-11-enoyl-[acyl-carrier protein] + Nicotinamide adenine dinucleotide phosphate  (cytosol)
   Genes: WP_011813366.1 or WP_011814031.1

41. 3-hydroxyacyl-[acyl-carrier-protein] dehydratase (n-C18:1) (3HAD181), EC 4.2.1.61
   (R)-3-hydroxy-cis-vacc-11-enoyl-[acyl-carrier protein] -> H2O + Trans-3-cis-11-vacceoyl-[acyl-carrier protein]  (cytosol)
   Genes: WP_011812835.1 or WP_011814246.1

42. Enoyl-[acyl-carrier-protein] reductase (NADH) (n-C18:1) (EAR181x), EC 1.3.1.9
   H+ + Nicotinamide adenine dinucleotide - reduced + Trans-3-cis-11-vacceoyl-[acyl-carrier protein] -> Nicotinamide adenine dinucleotide + Cis-octadec-11-enoyl-[acyl-carrier protein] (n-C18:1)  (cytosol)
   Genes: WP_011813407.1

43. Enoyl-[acyl-carrier-protein] reductase (NADPH) (n-C18:1) (EAR181y), EC 1.3.1.10
   H+ + Nicotinamide adenine dinucleotide phosphate - reduced + Trans-3-cis-11-vacceoyl-[acyl-carrier protein] -> Nicotinamide adenine dinucleotide phosphate + Cis-octadec-11-enoyl-[acyl-carrier protein] (n-C18:1)  (cytosol)
   Genes: WP_011813407.1

44. Acyl-[acyl-carrier-protein] synthetase  (n-C16:0) (AACPS3), EC 6.2.1.20
   Acyl carrier protein + ATP + Hexadecanoate (n-C16:0) -> AMP + Palmitoyl-ACP (n-C16:0ACP) + Diphosphate  (cytosol)
   Genes: WP_081432112.1

45. Acyl-[acyl-carrier-protein] synthetase  (n-C16:1) (AACPS4)
   Acyl carrier protein + ATP + Hexadecenoate (n-C16:1) -> AMP + Cis-hexadec-9-enoyl-[acyl-carrier protein] (n-C16:1) + Diphosphate  (cytosol)
   Genes: WP_081432112.1

46. Acyl-[acyl-carrier-protein] synthetase  (n-C18:1) (AACPS5)
   Acyl carrier protein + ATP + Octadecenoate (n-C18:1) -> AMP + Cis-octadec-11-enoyl-[acyl-carrier protein] (n-C18:1) + Diphosphate  (cytosol)
   Genes: WP_081432112.1

47. Acyl-[acyl-carrier-protein] synthetase  (n-C18:0) (AACPS6), EC 6.2.1.20
   Acyl carrier protein + ATP + Octadecanoate (n-C18:0) -> AMP + Octadecanoyl-ACP (n-C18:0ACP) + Diphosphate  (cytosol)
   Genes: WP_081432112.1

48. Acyl-[acyl-carrier-protein] synthetase  (n-C12:0) (AACPS7), EC 6.2.1.
   Acyl carrier protein + ATP + Dodecanoate (n-C12:0) -> AMP + Dodecanoyl-ACP (n-C12:0ACP) + Diphosphate  (cytosol)
   Genes: WP_081432112.1

49. Acyl-[acyl-carrier-protein] synthetase  (n-C8:0) (AACPS9), EC 6.2.1.
   Acyl carrier protein + ATP + Octanoate (n-C8:0) -> AMP + Octanoyl-ACP (n-C8:0ACP) + Diphosphate  (cytosol)
   Genes: WP_081432112.1

50. Enoyl-[acyl-carrier-protein] reductase (NADPH) (n-C16:1) (EAR161y), EC 1.3.1.10
   H+ + Nicotinamide adenine dinucleotide phosphate - reduced + Trans-3-cis-9-palmitoleoyl-[acyl-carrier protein] -> Cis-hexadec-9-enoyl-[acyl-carrier protein] (n-C16:1) + Nicotinamide adenine dinucleotide phosphate  (cytosol)
   Genes: WP_011813407.1

51. Enoyl-[acyl-carrier-protein] reductase (NADPH) (n-C16:0) (EAR160y), EC 1.3.1.10
   H+ + Nicotinamide adenine dinucleotide phosphate - reduced + Trans-Hexadec-2-enoyl-[acyl-carrier protein] -> Nicotinamide adenine dinucleotide phosphate + Palmitoyl-ACP (n-C16:0ACP)  (cytosol)
   Genes: WP_011813407.1

52. Enoyl-[acyl-carrier-protein] reductase (NADPH) (n-C14:0) (EAR140y), EC 2.3.1.86
   H+ + Nicotinamide adenine dinucleotide phosphate - reduced + Trans-Tetradec-2-enoyl-[acyl-carrier protein] -> Myristoyl-ACP (n-C14:0ACP) + Nicotinamide adenine dinucleotide phosphate  (cytosol)
   Genes: WP_011813407.1

53. Enoyl-[acyl-carrier-protein] reductase (NADPH) (n-C12:0) (EAR120y), EC 2.3.1.86
   H+ + Nicotinamide adenine dinucleotide phosphate - reduced + Trans-Dodec-2-enoyl-[acyl-carrier protein] -> Dodecanoyl-ACP (n-C12:0ACP) + Nicotinamide adenine dinucleotide phosphate  (cytosol)
   Genes: WP_011813407.1

54. Enoyl-[acyl-carrier-protein] reductase (NADPH) (n-C10:0) (EAR100y), EC 2.3.1.86
   H+ + Nicotinamide adenine dinucleotide phosphate - reduced + Trans-Dec-2-enoyl-[acyl-carrier protein] -> Decanoyl-ACP (n-C10:0ACP) + Nicotinamide adenine dinucleotide phosphate  (cytosol)
   Genes: WP_011813407.1

55. Trans-2-decenoyl-ACP isomerase (T2DECAI)
   Trans-Dec-2-enoyl-[acyl-carrier protein] <-> Cis-dec-3-enoyl-[acyl-carrier protein] (n-C10:1)  (cytosol)
   Genes: WP_011812835.1 or WP_011814246.1

56. 3-oxoacyl-[acyl-carrier-protein] synthase (n-C12:1) (3OAS121), EC 2.3.1.41
   Cis-dec-3-enoyl-[acyl-carrier protein] (n-C10:1) + H+ + Malonyl-[acyl-carrier protein] -> 3-oxo-cis-dodec-5-enoyl-[acyl-carrier protein] + Acyl carrier protein + CO2  (cytosol)
   Genes: WP_011812836.1 or WP_081432237.1

57. 3-oxoacyl-[acyl-carrier-protein] reductase (n-C12:1) (3OAR121), EC 1.1.1.100
   3-oxo-cis-dodec-5-enoyl-[acyl-carrier protein] + H+ + Nicotinamide adenine dinucleotide phosphate - reduced -> (R)-3-hydroxy-cis-dodec-5-enoyl-[acyl-carrier protein] + Nicotinamide adenine dinucleotide phosphate  (cytosol)
   Genes: WP_011813366.1 or WP_011814031.1

58. 3-hydroxyacyl-[acyl-carrier-protein] dehydratase (n-C12:1) (3HAD121), EC 4.2.1.61
   (R)-3-hydroxy-cis-dodec-5-enoyl-[acyl-carrier protein] -> H2O + Trans-3-cis-5-dodecenoyl-[acyl-carrier protein]  (cytosol)
   Genes: WP_011812835.1 or WP_011814246.1

59. Enoyl-[acyl-carrier-protein] reductase (NADH) (n-C12:1) (EAR121x), EC 1.3.1.9
   H+ + Nicotinamide adenine dinucleotide - reduced + Trans-3-cis-5-dodecenoyl-[acyl-carrier protein] -> Cis-dodec-5-enoyl-[acyl-carrier protein] (n-C12:1) + Nicotinamide adenine dinucleotide  (cytosol)
   Genes: WP_011813407.1

60. 3-oxoacyl-[acyl-carrier-protein] synthase (n-C14:1) (3OAS141), EC 2.3.1.41
   Cis-dodec-5-enoyl-[acyl-carrier protein] (n-C12:1) + H+ + Malonyl-[acyl-carrier protein] -> 3-oxo-cis-myristol-7-eoyl-[acyl-carrier protein] + Acyl carrier protein + CO2  (cytosol)
   Genes: WP_011812836.1 or WP_081432237.1

61. 3-oxoacyl-[acyl-carrier-protein] reductase (n-C14:1) (3OAR141), EC 1.1.1.100
   3-oxo-cis-myristol-7-eoyl-[acyl-carrier protein] + H+ + Nicotinamide adenine dinucleotide phosphate - reduced -> (R)-3-hydroxy-cis-myristol-7-eoyl-[acyl-carrier protein] + Nicotinamide adenine dinucleotide phosphate  (cytosol)
   Genes: WP_011813366.1 or WP_011814031.1

62. 3-hydroxyacyl-[acyl-carrier-protein] dehydratase (n-C14:1) (3HAD141), EC 4.2.1.61
   (R)-3-hydroxy-cis-myristol-7-eoyl-[acyl-carrier protein] -> H2O + Trans-3-cis-7-myristoleoyl-[acyl-carrier protein]  (cytosol)
   Genes: WP_011812835.1 or WP_011814246.1

63. Enoyl-[acyl-carrier-protein] reductase (NADH) (n-C14:1) (EAR141x), EC 1.3.1.9
   H+ + Nicotinamide adenine dinucleotide - reduced + Trans-3-cis-7-myristoleoyl-[acyl-carrier protein] -> Nicotinamide adenine dinucleotide + Cis-tetradec-7-enoyl-[acyl-carrier protein] (n-C14:1)  (cytosol)
   Genes: WP_011813407.1

64. Enoyl-[acyl-carrier-protein] reductase (NADPH) (n-C14:1) (EAR141y), EC 1.3.1.10
   H+ + Nicotinamide adenine dinucleotide phosphate - reduced + Trans-3-cis-7-myristoleoyl-[acyl-carrier protein] -> Nicotinamide adenine dinucleotide phosphate + Cis-tetradec-7-enoyl-[acyl-carrier protein] (n-C14:1)  (cytosol)
   Genes: WP_011813407.1

65. Enoyl-[acyl-carrier-protein] reductase (NADPH) (n-C12:1) (EAR121y), EC 1.3.1.10
   H+ + Nicotinamide adenine dinucleotide phosphate - reduced + Trans-3-cis-5-dodecenoyl-[acyl-carrier protein] -> Cis-dodec-5-enoyl-[acyl-carrier protein] (n-C12:1) + Nicotinamide adenine dinucleotide phosphate  (cytosol)
   Genes: WP_011813407.1

66. Enoyl-[acyl-carrier-protein] reductase (NADPH) (n-C8:0) (EAR80y), EC 2.3.1.86
   H+ + Nicotinamide adenine dinucleotide phosphate - reduced + Trans-Oct-2-enoyl-[acyl-carrier protein] -> Nicotinamide adenine dinucleotide phosphate + Octanoyl-ACP (n-C8:0ACP)  (cytosol)
   Genes: WP_011813407.1

67. Enoyl-[acyl-carrier-protein] reductase (NADPH) (n-C6:0) (EAR60y), EC 2.3.1.86
   H+ + Nicotinamide adenine dinucleotide phosphate - reduced + Trans-Hex-2-enoyl-[acyl-carrier protein] -> Hexanoyl-ACP (n-C6:0ACP) + Nicotinamide adenine dinucleotide phosphate  (cytosol)
   Genes: WP_011813407.1

68. Enoyl-[acyl-carrier-protein] reductase (NADPH) (n-C4:0) (EAR40y), EC 2.3.1.86
   But-2-enoyl-[acyl-carrier protein] + H+ + Nicotinamide adenine dinucleotide phosphate - reduced -> Butyryl-ACP (n-C4:0ACP) + Nicotinamide adenine dinucleotide phosphate  (cytosol)
   Genes: WP_011813407.1

69. D-alanine-D-alanine ligase (reversible) (ALAALAr), EC 6.3.2.4
   2 D-Alanine + ATP <-> ADP + D-Alanyl-D-alanine + H+ + Phosphate  (cytosol)
   Genes: WP_011814874.1

70. UDP-N-acetylmuramoyl-L-alanyl-D-glutamyl-meso-2,6-diaminopimeloyl-D-alanyl-D-alanine synthetase (UGMDDS), EC 6.3.2.10
   D-Alanyl-D-alanine + ATP + UDP-N-acetylmuramoyl-L-alanyl-D-gamma-glutamyl-meso-2,6-diaminopimelate -> ADP + H+ + Phosphate + UDP-N-acetylmuramoyl-L-alanyl-D-glutamyl-meso-2,6-diaminopimeloyl-D-alanyl-D-alanine  (cytosol)
   Genes: WP_011814881.1

71. Phospho-N-acetylmuramoyl-pentapeptide-transferase (meso-2,6-diaminopimelate) (PAPPT3), EC 2.7.8.13
   Undecaprenyl phosphate + UDP-N-acetylmuramoyl-L-alanyl-D-glutamyl-meso-2,6-diaminopimeloyl-D-alanyl-D-alanine -> Undecaprenyl-diphospho-N-acetylmuramoyl-L-alanyl-D-glutamyl-meso-2,6-diaminopimeloyl-D-alanyl-D-alanine + UMP  (cytosol)
   Genes: WP_011814880.1

72. UDP-N-acetylglucosamine-N-acetylmuramyl-(pentapeptide)pyrophosphoryl-undecaprenol N-acetylglucosamine transferase (UAGPT3), EC 2.4.1.227
   UDP-N-acetyl-D-glucosamine + Undecaprenyl-diphospho-N-acetylmuramoyl-L-alanyl-D-glutamyl-meso-2,6-diaminopimeloyl-D-alanyl-D-alanine -> H+ + Undecaprenyl-diphospho-N-acetylmuramoyl-(N-acetylglucosamine)-L-ala-D-glu-meso-2,6-diaminopimeloyl-D-ala-D-ala + UDP  (cytosol)
   Genes: WP_011814877.1

73. Fatty-acid-CoA ligase (decanoate transport via vectoral Co-A coupling) (FACOAL100t2pp)
   ATP [cytosol] + Coenzyme A [cytosol] + Decanoate (n-C10:0) [periplasm] + H+ [periplasm] -> AMP [cytosol] + Decanoyl-CoA (n-C10:0CoA) [cytosol] + H+ [cytosol] + Diphosphate [cytosol]
   Genes: WP_011814995.1

74. Fatty-acid-CoA ligase (dodecanoate transport via vectoral Co-A coupling) (FACOAL120t2pp)
   ATP [cytosol] + Coenzyme A [cytosol] + Dodecanoate (n-C12:0) [periplasm] + H+ [periplasm] -> AMP [cytosol] + Dodecanoyl-CoA (n-C12:0CoA) [cytosol] + H+ [cytosol] + Diphosphate [cytosol]
   Genes: WP_011814995.1

75. Fatty-acid-CoA ligase (tetradecanoate transport via vectoral Co-A coupling) (FACOAL140t2pp)
   ATP [cytosol] + Coenzyme A [cytosol] + H+ [periplasm] + Tetradecanoate (n-C14:0) [periplasm] -> AMP [cytosol] + H+ [cytosol] + Diphosphate [cytosol] + Tetradecanoyl-CoA (n-C14:0CoA) [cytosol]
   Genes: WP_011814995.1

76. Fatty-acid-CoA ligase (tetradecenoate transport via vectoral Co-A coupling) (FACOAL141t2pp)
   ATP [cytosol] + Coenzyme A [cytosol] + H+ [periplasm] + Tetradecenoate (n-C14:1) [periplasm] -> AMP [cytosol] + H+ [cytosol] + Diphosphate [cytosol] + Tetradecenoyl-CoA (n-C14:1CoA) [cytosol]
   Genes: WP_011814995.1

77. Fatty-acid-CoA thioesterase (tetradecenoate) (FACOAE141)
   H2O + Tetradecenoyl-CoA (n-C14:1CoA) -> Coenzyme A + H+ + Tetradecenoate (n-C14:1)  (cytosol)

78. Fatty-acid-CoA ligase (hexadecanoate transport via vectoral Co-A coupling) (FACOAL160t2pp)
   ATP [cytosol] + Coenzyme A [cytosol] + H+ [periplasm] + Hexadecanoate (n-C16:0) [periplasm] -> AMP [cytosol] + H+ [cytosol] + Palmitoyl-CoA (n-C16:0CoA) [cytosol] + Diphosphate [cytosol]
   Genes: WP_011814995.1

79. Fatty-acid-CoA thioesterase (hexadecanoate) (FACOAE160), EC 3.1.2.22
   H2O + Palmitoyl-CoA (n-C16:0CoA) -> Coenzyme A + H+ + Hexadecanoate (n-C16:0)  (cytosol)

80. Fatty-acid-CoA ligase (hexadecenoate transport via vectoral Co-A coupling) (FACOAL161t2pp)
   ATP [cytosol] + Coenzyme A [cytosol] + H+ [periplasm] + Hexadecenoate (n-C16:1) [periplasm] -> AMP [cytosol] + H+ [cytosol] + Hexadecenoyl-CoA (n-C16:1CoA) [cytosol] + Diphosphate [cytosol]
   Genes: WP_011814995.1

81. Fatty-acid-CoA ligase (octadecanoate transport via vectoral Co-A coupling) (FACOAL180t2pp)
   ATP [cytosol] + Coenzyme A [cytosol] + H+ [periplasm] + Octadecanoate (n-C18:0) [periplasm] -> AMP [cytosol] + H+ [cytosol] + Diphosphate [cytosol] + Stearoyl-CoA (n-C18:0CoA) [cytosol]
   Genes: WP_011814995.1

82. Fatty-acid-CoA ligase (octadecenoate transport via vectoral Co-A coupling) (FACOAL181t2pp)
   ATP [cytosol] + Coenzyme A [cytosol] + H+ [periplasm] + Octadecenoate (n-C18:1) [periplasm] -> AMP [cytosol] + H+ [cytosol] + Octadecenoyl-CoA (n-C18:1CoA) [cytosol] + Diphosphate [cytosol]
   Genes: WP_011814995.1

83. Fatty-acid-CoA thioesterase (octadecenoate) (FACOAE181)
   H2O + Octadecenoyl-CoA (n-C18:1CoA) -> Coenzyme A + H+ + Octadecenoate (n-C18:1)  (cytosol)

84. Fatty-acid-CoA ligase (hexanoate transport via vectoral Co-A coupling) (FACOAL60t2pp)
   ATP [cytosol] + Coenzyme A [cytosol] + H+ [periplasm] + Hexanoate (n-C6:0) [periplasm] -> AMP [cytosol] + H+ [cytosol] + Hexanoyl-CoA (n-C6:0CoA) [cytosol] + Diphosphate [cytosol]
   Genes: WP_011814995.1

85. Fatty-acid-CoA ligase (octanoate transport via vectoral Co-A coupling) (FACOAL80t2pp)
   ATP [cytosol] + Coenzyme A [cytosol] + H+ [periplasm] + Octanoate (n-C8:0) [periplasm] -> AMP [cytosol] + H+ [cytosol] + Octanoyl-CoA (n-C8:0CoA) [cytosol] + Diphosphate [cytosol]
   Genes: WP_011814995.1

86. Fatty-acid-CoA thioesterase (octanoate) (FACOAE80)
   H2O + Octanoyl-CoA (n-C8:0CoA) -> Coenzyme A + H+ + Octanoate (n-C8:0)  (cytosol)

87. Glucosamine-1-phosphate N-acetyltransferase (G1PACT), EC 2.3.1.157
   Acetyl-CoA + D-Glucosamine 1-phosphate -> N-Acetyl-D-glucosamine 1-phosphate + Coenzyme A + H+  (cytosol)
   Genes: WP_011813574.1 or WP_011815213.1

88. UDP-N-acetylglucosamine diphosphorylase (UAGDP), EC 2.7.7.23
   N-Acetyl-D-glucosamine 1-phosphate + H+ + UTP -> Diphosphate + UDP-N-acetyl-D-glucosamine  (cytosol)
   Genes: WP_011813574.1 or WP_011815213.1

89. UDP-N-acetylglucosamine 1-carboxyvinyltransferase (UAGCVT), EC 2.5.1.7
   Phosphoenolpyruvate + UDP-N-acetyl-D-glucosamine -> Phosphate + UDP-N-acetyl-3-O-(1-carboxyvinyl)-D-glucosamine  (cytosol)
   Genes: WP_011813561.1 or WP_011814900.1

90. UDP-N-acetylenolpyruvoylglucosamine reductase (UAPGR), EC 1.3.1.98
   H+ + Nicotinamide adenine dinucleotide phosphate - reduced + UDP-N-acetyl-3-O-(1-carboxyvinyl)-D-glucosamine -> Nicotinamide adenine dinucleotide phosphate + UDP-N-acetylmuramate  (cytosol)
   Genes: WP_011813562.1 or WP_011814875.1

91. UDP-N-acetylmuramoyl-L-alanine synthetase (UAMAS), EC 6.3.2.8
   L-Alanine + ATP + UDP-N-acetylmuramate -> ADP + H+ + Phosphate + UDP-N-acetylmuramoyl-L-alanine  (cytosol)
   Genes: WP_041595653.1

92. UDP-N-acetylmuramoyl-L-alanyl-D-glutamate synthetase (UAMAGS), EC 6.3.2.9
   ATP + D-Glutamate + UDP-N-acetylmuramoyl-L-alanine -> ADP + H+ + Phosphate + UDP-N-acetylmuramoyl-L-alanyl-D-glutamate  (cytosol)
   Genes: WP_011814879.1

93. UDP-N-acetylmuramoyl-L-alanyl-D-glutamyl-meso-2,6-diaminopimelate synthetase (UAAGDS), EC 6.3.2.13
   Meso-2,6-Diaminoheptanedioate + ATP + UDP-N-acetylmuramoyl-L-alanyl-D-glutamate -> ADP + H+ + Phosphate + UDP-N-acetylmuramoyl-L-alanyl-D-gamma-glutamyl-meso-2,6-diaminopimelate  (cytosol)
   Genes: WP_011814882.1

94. UTP-glucose-1-phosphate uridylyltransferase (irreversible) (GALUi), EC 2.7.7.9
   D-Glucose 1-phosphate + H+ + UTP -> Diphosphate + UDPglucose  (cytosol)
   Genes: WP_011814981.1

95. UDPglucose 6-dehydrogenase (UDPGD), EC 1.1.1.22
   H2O + 2 Nicotinamide adenine dinucleotide + UDPglucose -> 3 H+ + 2 Nicotinamide adenine dinucleotide - reduced + UDP-D-glucuronate  (cytosol)
   Genes: WP_011814964.1

96. Glutamine-fructose-6-phosphate transaminase (GF6PTA), EC 2.6.1.16
   D-Fructose 6-phosphate + L-Glutamine -> D-Glucosamine 6-phosphate + L-Glutamate  (cytosol)
   Genes: WP_011815211.1

97. Phosphoglucosamine mutase (PGAMT), EC 5.4.2.10
   D-Glucosamine 1-phosphate <-> D-Glucosamine 6-phosphate  (cytosol)
   Genes: WP_011814554.1

98. Myo-inositol 1-phosphatase (MI1PP), EC 3.1.3.25
   H2O + 1D-myo-Inositol 1-phosphate -> Myo-Inositol + Phosphate  (cytosol)
   Genes: WP_011814582.1

99. Undecaprenyl-diphosphatase (UDCPDP)
   H2O + Undecaprenyl diphosphate -> H+ + Phosphate + Undecaprenyl phosphate  (cytosol)
   Genes: WP_011813520.1

100. Undecaprenyl phosphate 4-amino-4-deoxy L-arabinose synthase (UPLA4NT)
   Undecaprenyl phosphate + Uridine 5''-diphospho-{beta}-4-deoxy-4-amino-L-arabinose -> Undecaprenyl phosphate-4-amino-4-deoxy-L-arabinose + UDP  (cytosol)
   Genes: WP_011815141.1

101. Undecaprenyl phosphate transport (external to cytoplasm) (UDCPPtexi)
   Undecaprenyl phosphate [extracellular space] -> Undecaprenyl phosphate [cytosol]

102. GDP-mannose phyrophosphatase (GDPMNP), EC 3.6.1.21
   GDP-D-mannose + H2O -> GMP + 2 H+ + D-Mannose 1-phosphate  (cytosol)

103. Mannose-1-phosphate guanylyltransferase (GDP) (MAN1PT2), EC 2.7.7.22
   GDP + H+ + D-Mannose 1-phosphate -> GDP-D-mannose + Phosphate  (cytosol)
   Genes: WP_011813817.1 or WP_011814327.1